Organism: Pukyongia salina RR4-38, genome GCF_002966125.1 (Bacteroidota); 6 of 16 orthologous groups of one pathway present.

- RpoA, DNA-directed RNA polymerase, alpha subunit/40 kD subunit (COG0202): C5O00_RS02265 (WP_105214573.1, 330 aa)
- RpoB, DNA-directed RNA polymerase, beta subunit/140 kD subunit (COG0085): C5O00_RS01405 (WP_105214261.1, 1270 aa)
- RpoC, DNA-directed RNA polymerase, beta' subunit/160 kD subunit (COG0086): C5O00_RS01400 (WP_105214259.1, 1432 aa)
- RpoD, DNA-directed RNA polymerase, sigma subunit (sigma70/sigma32) (COG0568): C5O00_RS08685 (WP_105216487.1, 287 aa), C5O00_RS12915 (WP_105217247.1, 288 aa)
- RpoE, DNA-directed RNA polymerase specialized sigma subunit, sigma24 family (COG1595): C5O00_RS00100 (WP_105213830.1, 177 aa), C5O00_RS00205 (WP_105213867.1, 164 aa), C5O00_RS00505 (WP_105217531.1, 222 aa), C5O00_RS01120 (WP_105214175.1, 211 aa), C5O00_RS02075 (WP_105214484.1, 171 aa), C5O00_RS02110 (WP_105214496.1, 169 aa), C5O00_RS02170 (WP_105217544.1, 169 aa), C5O00_RS02535 (WP_105214666.1, 183 aa), C5O00_RS05545 (WP_105215659.1, 176 aa), C5O00_RS07400 (WP_105216250.1, 191 aa), C5O00_RS08450 (WP_105216444.1, 188 aa), C5O00_RS09035 (WP_105216553.1, 190 aa), C5O00_RS09515 (WP_105217630.1, 181 aa), C5O00_RS09535 (WP_105216640.1, 195 aa), C5O00_RS12105 (WP_317046421.1, 161 aa), C5O00_RS12810 (WP_105217226.1, 160 aa), C5O00_RS13440 (WP_105217345.1, 194 aa), C5O00_RS14170 (WP_105217479.1, 168 aa), C5O00_RS14335 (WP_105217510.1, 183 aa)
- RpoN, DNA-directed RNA polymerase specialized sigma subunit, sigma54 homolog (COG1508): C5O00_RS03830 (WP_105215100.1, 487 aa)
Not found in this genome: RpoE (COG3343), RpoEps (COG5503), RpoF (COG1460), RpoZ (COG1758), FliA (COG1191), RPB5 (COG2012), RPB7 (COG1095), RPB9 (COG1594), RPB11 (COG1761), RPC10 (COG1996)

Pathway or system: RNA polymerase.
